# RNA processing > pre-mRNA splicing > U12-type-intron-specific minor spliceosome > U11/U12 small nuclear ribonucleoprotein particle (snRNP) > protein factor (U11/U12-25K)

Organism: Cenchrus purpureus
Source: MapMan bin assignment (PLAZA 5.0)

Genes assigned to this bin (3):
- GWHGAORA020862
- GWHGAORA063488
- GWHGAORA063504

Identifier: 16.2.4.2.2
Parent bin: RNA processing > pre-mRNA splicing > U12-type-intron-specific minor spliceosome > U11/U12 small nuclear ribonucleoprotein particle (snRNP)
